MapMan bin: Photosynthesis > photophosphorylation > chlororespiration > NADH dehydrogenase-like (NDH) complex > subcomplex A > component NdhL
Species: Lupinus albus
Database: MapMan bin assignment (PLAZA 5.0)
Identifier: 1.1.8.1.2.5
Parent bin: Photosynthesis > photophosphorylation > chlororespiration > NADH dehydrogenase-like (NDH) complex > subcomplex A

Genes assigned to this bin (1):
- Lalb_Chr07g0187731
